# Achn048091 targets

Organism: Actinidia chinensis
Source: PlantRegMap
Method: promoter scan with the factor's binding motif, no further support

Genes with the motif in their promoter (429):
Achn000291, Achn000491, Achn000551, Achn001551, Achn002231, Achn003021, Achn003341, Achn005201, Achn006911, Achn007091, Achn008341, Achn010261, Achn010921, Achn011461, Achn011741, Achn012381, Achn014651, Achn015531, Achn016311, Achn017551, Achn017681, Achn017821, Achn018521, Achn019551, Achn020291,
Achn021611, Achn021631, Achn023281, Achn024471, Achn024991, Achn026251, Achn027271, Achn029281, Achn030161, Achn030391, Achn030471, Achn031611, Achn032311, Achn032471, Achn033251, Achn034371, Achn035451, Achn036371, Achn036861, Achn037071, Achn038591, Achn038751, Achn038941, Achn040291, Achn040411,
Achn040761, Achn040791, Achn042821, Achn043061, Achn044591, Achn045181, Achn047521, Achn049301, Achn049561, Achn050581, Achn050651, Achn051511, Achn052311, Achn052711, Achn053431, Achn054181, Achn054581, Achn057341, Achn057701, Achn060631, Achn062301, Achn062681, Achn062951, Achn065931, Achn068141,
Achn068231, Achn069141, Achn070291, Achn071281, Achn071571, Achn073491, Achn075021, Achn075111, Achn075961, Achn076021, Achn077001, Achn077311, Achn080671, Achn082351, Achn083431, Achn083621, Achn086291, Achn086671, Achn088061, Achn089531, Achn090131, Achn090961, Achn091311, Achn091321, Achn092401,
Achn092611, Achn092721, Achn092781, Achn094441, Achn094831, Achn095201, Achn096151, Achn098281, Achn098401, Achn098831, Achn099111, Achn099211, Achn099291, Achn099671, Achn100361, Achn100841, Achn100891, Achn101341, Achn103281, Achn104471, Achn106381, Achn106891, Achn107191, Achn107881, Achn107981,
Achn108141, Achn108231, Achn108541, Achn108641, Achn111141, Achn112561, Achn113231, Achn113561, Achn113931, Achn115201, Achn118631, Achn119181, Achn120951, Achn121911, Achn123301, Achn126641, Achn126981, Achn128071, Achn129711, Achn130181, Achn130371, Achn132651, Achn132661, Achn138611, Achn141881,
Achn141921, Achn147031, Achn147561, Achn147891, Achn148951, Achn149311, Achn149561, Achn149641, Achn149741, Achn153401, Achn154171, Achn154461, Achn155581, Achn155861, Achn157171, Achn157931, Achn158001, Achn158401, Achn158591, Achn158901, Achn158931, Achn159181, Achn160881, Achn161351, Achn162021,
Achn164841, Achn165251, Achn166291, Achn166391, Achn167651, Achn168051, Achn168761, Achn170021, Achn170991, Achn171741, Achn172881, Achn174231, Achn174801, Achn176991, Achn177531, Achn178021, Achn178741, Achn179111, Achn181341, Achn181401, Achn182561, Achn182731, Achn182821, Achn183361, Achn184041,
Achn185321, Achn185711, Achn186321, Achn186471, Achn188981, Achn189321, Achn189711, Achn191111, Achn194081, Achn194191, Achn194311, Achn194821, Achn194931, Achn195071, Achn197311, Achn197821, Achn198451, Achn199371, Achn199891, Achn201641, Achn203811, Achn204121, Achn205141, Achn205931, Achn207411,
Achn208441, Achn210791, Achn211181, Achn212171, Achn212181, Achn212601, Achn213891, Achn214271, Achn215591, Achn216281, Achn216401, Achn217621, Achn218041, Achn218391, Achn219231, Achn219391, Achn222691, Achn222861, Achn223561, Achn223771, Achn226531, Achn226841, Achn226871, Achn228151, Achn230421,
Achn231221, Achn235121, Achn238651, Achn239501, Achn240331, Achn245251, Achn245261, Achn245811, Achn246221, Achn246561, Achn246661, Achn247141, Achn249061, Achn249721, Achn250811, Achn250851, Achn252831, Achn253061, Achn253121, Achn253301, Achn254391, Achn254621, Achn254951, Achn255581, Achn257051,
Achn259061, Achn259421, Achn259461, Achn260971, Achn263441, Achn263491, Achn264321, Achn266081, Achn266311, Achn266381, Achn266991, Achn267531, Achn269331, Achn269471, Achn270951, Achn271131, Achn271641, Achn272391, Achn272591, Achn273091, Achn275691, Achn275711, Achn275721, Achn275891, Achn277181,
Achn277401, Achn277421, Achn277431, Achn277521, Achn277891, Achn278271, Achn279461, Achn279601, Achn279681, Achn280661, Achn280841, Achn282721, Achn284231, Achn284661, Achn285511, Achn286041, Achn286311, Achn286661, Achn286681, Achn287871, Achn289371, Achn290651, Achn292401, Achn292471, Achn295181,
Achn297631, Achn299501, Achn299931, Achn300591, Achn300601, Achn300661, Achn302341, Achn302491, Achn303511, Achn303531, Achn304151, Achn304991, Achn308141, Achn308731, Achn309261, Achn310751, Achn310941, Achn313321, Achn315111, Achn316051, Achn317181, Achn319711, Achn320371, Achn320961, Achn321411,
Achn321501, Achn321861, Achn322311, Achn323081, Achn326571, Achn326851, Achn327511, Achn327601, Achn328211, Achn329631, Achn329671, Achn330831, Achn331041, Achn331061, Achn332771, Achn333181, Achn333711, Achn334601, Achn334801, Achn335691, Achn337591, Achn340831, Achn342891, Achn343961, Achn345781,
Achn345841, Achn345961, Achn347441, Achn349131, Achn350271, Achn350631, Achn351541, Achn351971, Achn351991, Achn352961, Achn353471, Achn353671, Achn356471, Achn356831, Achn358451, Achn362781, Achn364601, Achn365291, Achn365621, Achn365901, Achn367541, Achn368001, Achn368301, Achn368751, Achn369331,
Achn369831, Achn370491, Achn370921, Achn371321, Achn371421, Achn371921, Achn373451, Achn373561, Achn374151, Achn374221, Achn374431, Achn376561, Achn377121, Achn378631, Achn378911, Achn383601, Achn383751, Achn384911, Achn385181, Achn385851, Achn387111, Achn387301, Achn387311, Achn387331, Achn387341,
Achn387351, Achn389451, Achn389831, Achn390311
